Sulfoquinovose metabolism - Sphaerotilus microaerophilus
KEGG pathway smio00566
Organism: Sphaerotilus microaerophilus (Prokaryotes > Bacteria > Betaproteobacteria > Sphaerotilus)
Genes are placed on KEGG's reference pathway by orthology. The organism may not use every step.

Reactions:
* Links (S)-3-Sulfolactate and 3-Sulfopyruvate. (S)-3-Sulfolactate + NAD+ <=> 3-Sulfopyruvate + NADH + H+ (R05693, EC 1.1.1.310). Catalysed by (S)-sulfolactate dehydrogenase: CATMQ487_50170.
* (2R)-3-Sulfolactate <=> 3-Sulfopyruvate. (2R)-3-Sulfolactate + NAD+ <=> 3-Sulfopyruvate + NADH + H+ (R07136, EC 1.1.1.37). Catalysed by malate dehydrogenase: mdh (CATMQ487_20170).
